Organism: Paraburkholderia panacisoli. Proteins placed by automatic annotation (unreviewed entries).

Sub-pathway: L-kynurenine from L-tryptophan
Step 1 of 2: tryptophan 2,3-dioxygenase (EC 1.13.11.11). Genes: kynA (FVF58_21705, A0A5B0H1C2)
  L-tryptophan + O2 = N-formyl-L-kynurenine [RHEA:24536]
Step 2 of 2: arylformamidase (EC 3.5.1.9). Genes: kynB (FVF58_21695, A0A5B0H1F2)
  N-formyl-L-kynurenine + H2O = L-kynurenine + formate + H(+) [RHEA:13009]

Pathway: L-tryptophan degradation via kynurenine pathway (amino-acid degradation) in Paraburkholderia panacisoli.
